CTHRC1
Organism: Macaca mulatta

Receptors in cell-cell communication lists:
- FZD3: listed by ConnectomeDB2025; inferred from the human pair; PMID 18606138
- FZD5: listed by ConnectomeDB2025; inferred from the human pair; PMID 18606138
- FZD6: listed by ConnectomeDB2025; inferred from the human pair; PMID 18606138
- ROR2: listed by ConnectomeDB2025; inferred from the human pair; PMID 18606138